A KEGG organism pathway
Organism: Planktothrix rubescens (Prokaryotes > Bacteria > Cyanobacteriota > Planktothrix)
Derived from the reference map by orthology, which does not show that the pathway is active here.

## Reactions
- Isopenicillin N <=> Penicillin N (R04147, EC 5.1.1.17). Catalysed by isopenicillin-N epimerase: cefD (PCC7821_04246).
- Penicillin => Penicilloic acid. Penicillin + H2O <=> Penicilloic acid (R06363, EC 3.5.2.6). Catalysed by beta-lactamase class A: blaT-12b (PCC7821_02127).

The pathway described above: Penicillin and cephalosporin biosynthesis - Planktothrix rubescens
KEGG pathway prun00311
Class: Metabolism > Biosynthesis of other secondary metabolites
